Organism: Ananas comosus
Source: MapMan bin assignment (PLAZA 5.0)

Genes assigned to this bin (2):
- Aco018400
- LOC109724655 (uncharacterized LOC109724655)

MapMan bin: Protein biosynthesis > organelle machinery > plastidial ribosome > small ribosomal subunit proteome > component psRPS21 or mtRPS21
Identifier: 17.7.2.2.21
Parent bin: Protein biosynthesis > organelle machinery > plastidial ribosome > small ribosomal subunit proteome
